Terpenoid backbone biosynthesis in Bacillus thuringiensis ERR2230164
Subsystem of AGORA2 Bacillus thuringiensis ERR2230164, a genome-scale metabolic model of Bacillus thuringiensis ERR2230164, version 2.01. It holds 14 reactions and 10 genes.

1. 1-deoxy-D-xylulose 5-phosphate synthase, EC 4.1.3.37
   Glyceraldehyde 3-phosphate + H+ + Pyruvate → CO2 + 1-deoxy-D-xylulose 5-phosphate  (cytosol)
   Genes: ERR2230164.contigs.RAST.CDS.5716
   MetaNetX MNXR55306

2. 1-deoxy-D-xylulose reductoisomerase, reversible, EC 1.1.1.267
   1-deoxy-D-xylulose 5-phosphate + H+ + NADPH ⇌ 2-C-methyl-D-erythritol 4-phosphate + NADP+  (cytosol)
   Genes: ERR2230164.contigs.RAST.CDS.5388 or ERR2230164.contigs.RAST.CDS.3784
   MetaNetX MNXR1818

3. 2-C-methyl-D-erythritol 4-phosphate cytidylyltransferase, EC 2.7.7.60
   2-C-methyl-D-erythritol 4-phosphate + CTP + H+ → 4-(cytidine 5-diphospho)-2-C-methyl-D-erythritol + Diphosphate  (cytosol)
   Genes: ERR2230164.contigs.RAST.CDS.1164
   MetaNetX MNXR69431

4. 4-(cytidine 5-diphospho)-2-C-methyl-D-erythritol kinase, EC 2.7.1.148
   4-(cytidine 5-diphospho)-2-C-methyl-D-erythritol + ATP → 2-phospho-4-(cytidine 5-diphospho)-2-C-methyl-D-erythritol + ADP + H+  (cytosol)
   Genes: ERR2230164.contigs.RAST.CDS.1017
   MetaNetX MNXR1102

5. 2-C-methyl-D-erythritol 2,4-cyclodiphosphate synthase, EC 4.6.1.12
   2-phospho-4-(cytidine 5-diphospho)-2-C-methyl-D-erythritol → 2-C-methyl-D-erythritol 2,4-cyclodiphosphate + CMP  (cytosol)
   Genes: ERR2230164.contigs.RAST.CDS.1163
   MetaNetX MNXR3474

6. 2C-methyl-D-erythritol 2,4 cyclodiphosphate dehydratase, EC 1.17.7.1
   2-C-methyl-D-erythritol 2,4-cyclodiphosphate + NADH → 1-hydroxy-2-methyl-2-(E)-butenyl 4-diphosphate + H2O + NAD+  (cytosol)
   Genes: ERR2230164.contigs.RAST.CDS.5612
   MetaNetX MNXR55700

7. 1-hydroxy-2-methyl-2-(E)-butenyl 4-diphosphate reductase (dmpp), EC 1.17.1.2
   1-hydroxy-2-methyl-2-(E)-butenyl 4-diphosphate + H+ + NADH → Dimethylallyl diphosphate + H2O + NAD+  (cytosol)
   Genes: ERR2230164.contigs.RAST.CDS.5603
   MetaNetX MNXR68731

8. 4-hydroxy-3-methylbut-2-enyl diphosphate reductase (NADP), reversible, EC 1.17.1.2
   1-hydroxy-2-methyl-2-(E)-butenyl 4-diphosphate + H+ + NADPH ⇌ Dimethylallyl diphosphate + H2O + NADP+  (cytosol)
   Genes: ERR2230164.contigs.RAST.CDS.5603
   MetaNetX MNXR71767

9. 1-hydroxy-2-methyl-2-(E)-butenyl 4-diphosphate reductase (ipdp), EC 1.17.1.2
   1-hydroxy-2-methyl-2-(E)-butenyl 4-diphosphate + H+ + NADH → H2O + Isopentenyl diphosphate + NAD+  (cytosol)
   Genes: ERR2230164.contigs.RAST.CDS.5603
   MetaNetX MNXR55660

10. geranylgeranyltranstransferase, EC 2.5.1.81
   2-trans,6-trans,10-trans-geranylgeranyl diphosphate(3-) + Isopentenyl diphosphate → all-trans-Pentaprenyl diphosphate + Diphosphate  (cytosol)
   Genes: ERR2230164.contigs.RAST.CDS.4709 or ERR2230164.contigs.RAST.CDS.4711
   MetaNetX MNXR71442

11. trans-pentaprenyltranstransferase, EC 2.5.1.90
   Isopentenyl diphosphate + all-trans-Pentaprenyl diphosphate → all-trans-Hexaprenyl diphosphate + Diphosphate  (cytosol)
   Genes: ERR2230164.contigs.RAST.CDS.4709 or ERR2230164.contigs.RAST.CDS.4711
   MetaNetX MNXR74519

12. trans-hexaprenyltranstransferase, EC 2.5.1.30
   all-trans-Hexaprenyl diphosphate + Isopentenyl diphosphate → all-trans-Heptaprenyl diphosphate + Diphosphate  (cytosol)
   Genes: ERR2230164.contigs.RAST.CDS.4711 and ERR2230164.contigs.RAST.CDS.4709
   MetaNetX MNXR69238

13. all-trans-Heptaprenyltransferase, EC 2.5.1.90
   all-trans-Heptaprenyl diphosphate + Isopentenyl diphosphate → all-trans-Octaprenyl diphosphate + Diphosphate  (cytosol)
   MetaNetX MNXR74518

14. isopentenyl-diphosphateNAD(P)+ oxidoreductase, EC 1.17.1.2
   1-hydroxy-2-methyl-2-(E)-butenyl 4-diphosphate + H+ + NADPH → H2O + Isopentenyl diphosphate + NADP+  (cytosol)
   Genes: ERR2230164.contigs.RAST.CDS.5603
   MetaNetX MNXR57060